Organism: Quercus lobata
Source: MapMan bin assignment (PLAZA 5.0)

Subgroup 1 (2):
LOC115966111 LOC115976755

Subgroup 2 (3):
LOC115951296, LOC115983568, QL06p004200

Subgroup 3 (2):
- LOC115967451 (BOI-related E3 ubiquitin-protein ligase 1-like)
- LOC115987804 (probable BOI-related E3 ubiquitin-protein ligase 3)

Subgroup 4 (41):
- QL07p047649
- LOC115977347 (probable E3 ubiquitin-protein ligase XBOS32)
- LOC115987073 (putative E3 ubiquitin-protein ligase XBAT31)
- LOC115963984 (E3 ubiquitin-protein ligase RGLG2-like)
- QL10p042386
- LOC115992961 (E3 ubiquitin-protein ligase RGLG5-like)
- LOC115975572 (RING/U-box superfamily protein)
- LOC115988548 (E3 ubiquitin-protein ligase AIRP2-like)
- LOC115957280 (E3 ubiquitin-protein ligase RMA1H1-like)
- HUB2 (histone mono-ubiquitination 2)
- QL09p039271
- QL04p095712
- QL11p042291
- LOC115994965 (putative E3 ubiquitin-protein ligase XBAT35)
- QL04p096200
- QL11p042308
- LOC115986954 (RING/U-box superfamily protein)
- LOC115953486 (putative E3 ubiquitin-protein ligase XBAT31)
- LOC115991675 (E3 ubiquitin-protein ligase RMA1H1-like)
- DAL1 (E3 Ubiquitin ligase family protein)
- LOC115974274 (RING/U-box superfamily protein)
- QL03p071026
- LOC115976554 (E3 ubiquitin-protein ligase RGLG2-like)
- LOC115982395 (E3 ubiquitin-protein ligase RGLG5-like)
- QL09p039258
- QL09p039216
- LOC115959875 (E3 ubiquitin-protein ligase XBAT33)
- QL07p047663
- QL07p048704
- LOC115964088 (E3 ubiquitin-protein ligase AIRP2-like)
- QL11p041842
- QL11p042300
- LOC115953321 (RING/U-box superfamily protein)
- LOC115989534 (E3 ubiquitin-protein ligase AIRP2)
- LOC115958330 (E3 ubiquitin-protein ligase RMA1H1-like)
- QL11p041849
- QL04p034731
- LOC115975585 (uncharacterized LOC115975585)
- QL04p096187
- QL05p004250
- QL06p044753

Subgroup 5 (108):
ATL2, ATL43, ATL63, CIP8, LOC115949663, LOC115950612, LOC115950667, LOC115950751, LOC115950892, LOC115951305, LOC115952288, LOC115952316, LOC115952334, LOC115952363, LOC115953383, LOC115953733, LOC115954207, LOC115954565, LOC115954725, LOC115955102, LOC115955827, LOC115957431, LOC115957577, LOC115957741, LOC115957922,
LOC115957995, LOC115958368, LOC115960740, LOC115962639, LOC115965587, LOC115966566, LOC115967238, LOC115967296, LOC115967330, LOC115969946, LOC115971145, LOC115972235, LOC115972445, LOC115974159, LOC115974547, LOC115975291, LOC115976973, LOC115977348, LOC115977754, LOC115977769, LOC115977844, LOC115978275, LOC115978741, LOC115979245, LOC115979902,
LOC115980698, LOC115980871, LOC115981596, LOC115982789, LOC115983169, LOC115983206, LOC115983662, LOC115985362, LOC115986637, LOC115987210, LOC115987796, LOC115992013, LOC115992073, LOC115993749, LOC115994951, LOC115995015, LOC115995165, QL01p005123, QL01p030701, QL02p002217, QL02p012721, QL02p043021, QL02p075861, QL02p077144, QL02p089560,
QL03p045866, QL03p062628, QL04p026273, QL04p048090, QL04p048114, QL04p048190, QL04p048198, QL04p048271, QL04p048317, QL04p048364, QL05p033830, QL06p017006, QL08p059173, QL09p001255, QL09p038258, QL10p017566, QL10p026760, QL11p021529, QL11p021535, QL11p021547, QL11p021559, QL11p021586, QL11p021594, QL11p021626, QL11p021639,
QL11p039592, QL12p004841, QL12p017564, QL12p027615, QL12p031324, QL12p032331, RHC1A, RIN2

Subgroup 6 (8):
QL01p022338, LOC115974104, LOC115982804, PIT1, LOC115975740, LOC115963918, LOC115953934, LOC115995397

Subgroup 7 (6):
LOC115952992, LOC115975269, LOC115977816, QL04p014510, QL04p014874, QL09p009177

Subgroup 8 (1):
QL04p070292

Subgroup 9 (5):
LOC115970999, LOC115971458, LOC115973457, LOC115986949, QL06p006206

Subgroup 10 (1):
LOC115955544

Subgroup 11 (1):
LOC115978734

MapMan bin: Protein homeostasis > ubiquitin-proteasome system > ubiquitin-fold protein conjugation > ubiquitin conjugation (ubiquitylation) > ubiquitin-ligase E3 activities > RING-domain E3 ligase activities
Identifier: 19.2.2.1.4.3
Parent bin: Protein homeostasis > ubiquitin-proteasome system > ubiquitin-fold protein conjugation > ubiquitin conjugation (ubiquitylation) > ubiquitin-ligase E3 activities
Child terms with annotated genes: Protein homeostasis > ubiquitin-proteasome system > ubiquitin-fold protein conjugation > ubiquitin conjugation (ubiquitylation) > ubiquitin-ligase E3 activities > RING-domain E3 ligase activities > RING-C2-class E3 ligase (2); Protein homeostasis > ubiquitin-proteasome system > ubiquitin-fold protein conjugation > ubiquitin conjugation (ubiquitylation) > ubiquitin-ligase E3 activities > RING-domain E3 ligase activities > E3 ubiquitin ligase (LOG2/LUL) (3); Protein homeostasis > ubiquitin-proteasome system > ubiquitin-fold protein conjugation > ubiquitin conjugation (ubiquitylation) > ubiquitin-ligase E3 activities > RING-domain E3 ligase activities > E3 ubiquitin ligase (BRG) (2); Protein homeostasis > ubiquitin-proteasome system > ubiquitin-fold protein conjugation > ubiquitin conjugation (ubiquitylation) > ubiquitin-ligase E3 activities > RING-domain E3 ligase activities > RING-HC-class E3 ligase (41); Protein homeostasis > ubiquitin-proteasome system > ubiquitin-fold protein conjugation > ubiquitin conjugation (ubiquitylation) > ubiquitin-ligase E3 activities > RING-domain E3 ligase activities > RING-H2-class ligase activities (108); Protein homeostasis > ubiquitin-proteasome system > ubiquitin-fold protein conjugation > ubiquitin conjugation (ubiquitylation) > ubiquitin-ligase E3 activities > RING-domain E3 ligase activities > RING-v-class E3 ligase (8); Protein homeostasis > ubiquitin-proteasome system > ubiquitin-fold protein conjugation > ubiquitin conjugation (ubiquitylation) > ubiquitin-ligase E3 activities > RING-domain E3 ligase activities > E3 ubiquitin ligase (SINA) (6); Protein homeostasis > ubiquitin-proteasome system > ubiquitin-fold protein conjugation > ubiquitin conjugation (ubiquitylation) > ubiquitin-ligase E3 activities > RING-domain E3 ligase activities > E3 ubiquitin ligase (DA2) (1); Protein homeostasis > ubiquitin-proteasome system > ubiquitin-fold protein conjugation > ubiquitin conjugation (ubiquitylation) > ubiquitin-ligase E3 activities > RING-domain E3 ligase activities > E3 ubiquitin ligase (PIR) (5); Protein homeostasis > ubiquitin-proteasome system > ubiquitin-fold protein conjugation > ubiquitin conjugation (ubiquitylation) > ubiquitin-ligase E3 activities > RING-domain E3 ligase activities > E3 ubiquitin ligase (FLY) (1); Protein homeostasis > ubiquitin-proteasome system > ubiquitin-fold protein conjugation > ubiquitin conjugation (ubiquitylation) > ubiquitin-ligase E3 activities > RING-domain E3 ligase activities > E3 ubiquitin ligase (SNIPER) (1)
